One subsystem of EMBL GEMs Aneurinibacillus terranovensis DSM 18919, a genome-scale metabolic model of Aneurinibacillus terranovensis DSM 18919: 6 reactions and 11 genes.
The model file names no subsystems; reactions are grouped by the subsystem or pathway that their identifiers have in BiGG, VMH, KEGG or MetaCyc, so a group may be only a fragment of its pathway.

1. Gamma-hydroxybutyrate dehydrogenase (NADPH), EC 1.1.1.-, 1.1.1.
   H+ + NADPH + Succinic semialdehyde ⇌ Gamma-hydroxybutyrate + NADP+  (cytosol)
   Genes: WP_027415085.1

2. 3-oxoacid CoA-transferase (Succinyl-CoA: 4-hydroxybutanoate)
   Gamma-hydroxybutyrate + Succinyl-CoA ⇌ Succinate + 4-Hydroxybutanoyl-CoA  (cytosol)
   Genes: WP_035099794.1

3. Inositol 2-dehydrogenase, EC 1.1.1.18
   Myo-Inositol + NAD+ → H+ + NADH + 2-Inosose  (cytosol)
   Genes: WP_027415424.1

4. 3-oxoacid CoA-transferase (Succinyl-CoA: acetoacetate), EC 2.8.3.5
   Acetoacetate + Succinyl-CoA → Acetoacetyl-CoA + Succinate  (cytosol)
   Genes: WP_027415352.1 or WP_035099794.1 or WP_051331015.1 or (WP_027415352.1 and WP_051331015.1) or (WP_027416033.1 and WP_027417170.1) or (WP_027416467.1 and WP_027416468.1) or (WP_027417169.1 and WP_027417170.1)

5. Pyruvate,phosphate dikinase., EC 2.7.9.1
   ATP + Phosphate + Pyruvate → AMP + H+ + Phosphoenolpyruvate + Diphosphate  (cytosol)
   Genes: WP_027417383.1

6. Vinylacetyl-CoA Delta-isomerase, EC 5.3.3.3
   Vinylacetyl-CoA ⇌ Crotonoyl-CoA  (cytosol)

Genes: WP_027415085.1, WP_027415424.1, WP_027415352.1, WP_035099794.1, WP_051331015.1, WP_027416033.1, WP_027417170.1, WP_027416467.1, WP_027416468.1, WP_027417169.1, WP_027417383.1

Subsystem: Central Metabolism